Organism: Dichanthelium oligosanthes
Source: PlantRegMap
Method: promoter motif matches that lie in conserved elements or pass the FunTFBS conservation filter

Targets with a functional binding site (FunTFBS) (20):
Do000874.1, Do023210.1, Do008974.1, Do008503.1, Do021654.1, Do021061.1, Do014034.1, Do003995.1, Do027282.1, Do028651.1, Do013459.1, Do025584.1, Do025683.1, Do013573.1, Do003863.1, Do001286.1, Do029234.1, Do001723.1, Do008301.1, Do011622.1

Targets with a motif in a conserved element (85):
Do005278.1, Do000022.1, Do020669.1, Do019991.1, Do002907.1, Do008125.1, Do008389.1, Do002579.1, Do012218.1, Do005180.1, Do010892.1, Do001307.1, Do013920.1, Do013851.1, Do006912.1, Do007451.1, Do009757.1, Do010170.1, Do019963.1, Do015029.1, Do015761.1, Do017678.1, Do029602.1, Do019631.1, Do020990.1,
Do009313.1, Do007949.1, Do016973.1, Do012102.1, Do022966.1, Do009395.1, Do009315.1, Do016043.1, Do023454.1, Do020589.1, Do023667.1, Do009908.1, Do018016.1, Do009887.1, Do016466.1, Do027668.1, Do002774.1, Do026021.1, Do018150.1, Do014652.1, Do022028.1, Do002585.1, Do006948.1, Do015672.1, Do009233.1,
Do018651.1, Do019369.1, Do003599.1, Do015266.1, Do018729.1, Do015176.1, Do004003.1, Do007888.1, Do012962.1, Do018461.1, Do017570.1, Do023617.1, Do022082.1, Do021308.1, Do022330.1, Do016926.1, Do011515.1, Do029668.1, Do009230.1, Do006279.1, Do024029.1, Do010758.1, Do020063.1, Do002562.1, Do021811.1,
Do002355.1, Do004228.1, Do012908.1, Do004126.1, Do000087.1, Do018689.1, Do006304.1, Do015973.1, Do002778.1, Do019617.1

Regulon: Do015799.1 targets
